Iron-sulfur cluster biosynthesis in Idiomarina tyrosinivorans

Class: Cofactor biosynthesis. Proteins placed by automatic annotation (unreviewed entries).

Member: cysteine desulfurase (EC 2.8.1.7). Genes: iscS (CWI84_06730, A0A432ZQY8)
  (sulfur carrier)-H + L-cysteine = (sulfur carrier)-SH + L-alanine [RHEA:43892]
